L-phenylalanine biosynthesis in Alloscardovia omnicolens F0580

Class: Amino-acid biosynthesis. Proteins placed by automatic annotation (unreviewed entries).

Sub-pathway: phenylpyruvate from prephenate
Step 1 of 1: prephenate dehydratase (EC 4.2.1.51). Genes: HMPREF9244_01105 (U1SEI4)
  prephenate + H(+) = 3-phenylpyruvate + CO2 + H2O [RHEA:21648]
